# Chloroalkane and chloroalkene degradation - Blautia obeum
KEGG pathway rob00625
Organism: Blautia obeum (Prokaryotes > Bacteria > Clostridia > Blautia)
Genes are placed on KEGG's reference pathway by orthology. The organism may not use every step.
Class: Metabolism > Xenobiotics biodegradation and metabolism

## Reactions
Chloroacetaldehyde => Chloroacetic acid. Chloroacetaldehyde + NAD+ + H2O <=> Chloroacetic acid + NADH + H+ (R05286, EC 1.2.1.3). Catalysed by aldehyde dehydrogenase (NAD+): CK5_25220.
Chloroacetic acid => Glycolate. Chloroacetic acid + H2O <=> Glycolate + Hydrochloric acid (R05287, EC 3.8.1.2). Catalysed by 2-haloacid dehalogenase: CK5_15090.
trans-3-Chloro-2-propene-1-ol => trans-3-Chloroallyl aldehyde. trans-3-Chloro-2-propene-1-ol + NAD+ <=> trans-3-Chloroallyl aldehyde + NADH + H+ (R05233, EC 1.1.1.1). Catalysed by acetaldehyde dehydrogenase / alcohol dehydrogenase: CK5_15330.
trans-3-Chloroallyl aldehyde => trans-3-Chloroacrylic acid. trans-3-Chloroallyl aldehyde + H2O <=> trans-3-Chloroacrylic acid + 2 H+ (R05237, EC 1.2.1.3). Catalysed by aldehyde dehydrogenase (NAD+): CK5_25220.
cis-3-Chloro-2-propene-1-ol => cis-3-Chloroallyl aldehyde. cis-3-Chloro-2-propene-1-ol + NAD+ <=> cis-3-Chloroallyl aldehyde + NADH + H+ (R05234, EC 1.1.1.1). Catalysed by acetaldehyde dehydrogenase / alcohol dehydrogenase: CK5_15330.
cis-3-Chloroallyl aldehyde => cis-3-Chloroacrylic acid. cis-3-Chloroallyl aldehyde + H2O <=> cis-3-Chloroacrylic acid + 2 H+ (R05238, EC 1.2.1.3). Catalysed by aldehyde dehydrogenase (NAD+): CK5_25220.
